# Arginine biosynthesis - Georhizobium profundi
KEGG pathway abaw00220
Organism: Georhizobium profundi (Prokaryotes > Bacteria > Alphaproteobacteria > Georhizobium)
The steps and any description are KEGG's general ones. This genome's genes are matched to them by orthology.
Class: Metabolism > Amino acid metabolism

Ornithine biosynthesis, glutamate => ornithine (module M00028, complete in this genome)
1) L-Glutamate => N-Acetyl-L-glutamate. Acetyl-CoA + L-Glutamate <=> CoA + N-Acetyl-L-glutamate (R00259, EC 2.3.1.1). Catalysed by glutamate N-acetyltransferase / amino-acid N-acetyltransferase: argJ (D5400_20795).
2) N-Acetyl-L-glutamate => N-Acetyl-L-glutamate 5-phosphate. ATP + N-Acetyl-L-glutamate <=> ADP + N-Acetyl-L-glutamate 5-phosphate (R02649, EC 2.7.2.8). Catalysed by acetylglutamate kinase: argB (D5400_01200).
3) N-Acetyl-L-glutamate 5-phosphate => N-Acetyl-L-glutamate 5-semialdehyde. N-Acetyl-L-glutamate 5-semialdehyde + Orthophosphate + NADP+ <=> N-Acetyl-L-glutamate 5-phosphate + NADPH + H+ (R03443, EC 1.2.1.38). Catalysed by N-acetyl-gamma-glutamyl-phosphate reductase: argC (D5400_14875).
4) N-Acetyl-L-glutamate 5-semialdehyde => N-Acetylornithine. N-Acetylornithine + 2-Oxoglutarate <=> N-Acetyl-L-glutamate 5-semialdehyde + L-Glutamate (R02283, EC 2.6.1.11). Catalysed by acetylornithine/N-succinyldiaminopimelate aminotransferase: D5400_05325.
5) N-Acetylornithine => L-Ornithine. N-Acetylornithine + H2O <=> Acetate + L-Ornithine (R00669, EC 3.5.1.16). Catalysed by acetylornithine deacetylase: argE (D5400_03625), argE (D5400_05165). Alternatively: N-Acetylornithine + L-Glutamate <=> L-Ornithine + N-Acetyl-L-glutamate (R02282, EC 2.3.1.35). Catalysed by glutamate N-acetyltransferase / amino-acid N-acetyltransferase: argJ.

Arginine biosynthesis, ornithine => arginine (module M00844, complete in this genome)
1) Carbamoyl phosphate + L-Ornithine => L-Citrulline. Carbamoyl phosphate + L-Ornithine <=> Orthophosphate + L-Citrulline (R01398, EC 2.1.3.3). Catalysed by ornithine carbamoyltransferase: argF (D5400_05330).
2) L-Citrulline + L-Aspartate => N-(L-Arginino)succinate. ATP + L-Citrulline + L-Aspartate <=> AMP + Diphosphate + N-(L-Arginino)succinate (R01954, EC 6.3.4.5). Catalysed by argininosuccinate synthase: D5400_03015.
3) N-(L-Arginino)succinate => L-Arginine + Fumarate. N-(L-Arginino)succinate <=> Fumarate + L-Arginine (R01086, EC 4.3.2.1). Catalysed by argininosuccinate lyase: argH (D5400_20910).

Ornithine-ammonia cycle (module M00978, partly present)
1) Ammonia => L-Glutamine. ATP + L-Glutamate + Ammonia <=> ADP + Orthophosphate + L-Glutamine (R00253, EC 6.3.1.2). Catalysed by glutamine synthetase: D5400_01720, D5400_06055, glnA (D5400_13015).
2) L-Glutamine => Carbamoyl phosphate. 2 ATP + L-Glutamine + HCO3- + H2O <=> 2 ADP + Orthophosphate + L-Glutamate + Carbamoyl phosphate (R00575, EC 6.3.5.5). Catalysed by carbamoyl-phosphate synthase large subunit: D5400_07830; carbamoyl-phosphate synthase small subunit: D5400_07850.
3) Carbamoyl phosphate => L-Citrulline. Reaction R01398 (argF), as in step 1 of module M00844.
4) L-Citrulline => N-(L-Arginino)succinate. Reaction R01954 (D5400_03015), as in step 2 of module M00844.
5) N-(L-Arginino)succinate => L-Arginine. Reaction R01086 (argH), as in step 3 of module M00844.
6) L-Arginine => CO2 + Ammonia. Reaction R13308. No gene is listed for this step.

Further reactions
* N-Acetyl-L-citrulline => L-Citrulline. N-Acetyl-L-citrulline + H2O <=> Acetate + L-Citrulline (R09107, EC 3.5.1.16). Catalysed by acetylornithine deacetylase: argE.
* L-Arginine => L-Ornithine + Urea. L-Arginine + H2O <=> L-Ornithine + Urea (R00551, EC 3.5.3.1). Catalysed by arginase: rocF (D5400_18025).
* L-Glutamate <=> Ammonia. L-Glutamate + NAD+ + H2O <=> 2-Oxoglutarate + Ammonia + NADH + H+ (R00243, EC 1.4.1.2). Catalysed by glutamate dehydrogenase: D5400_02735.
* L-Glutamine => Ammonia. L-Glutamine + H2O <=> L-Glutamate + Ammonia (R00256, EC 3.5.1.2, 6.3.5.5). Catalysed by glutaminase: glsA (D5400_11105); carbamoyl-phosphate synthase large subunit: D5400_07830; carbamoyl-phosphate synthase small subunit: D5400_07850; phosphoribosylformylglycinamidine synthase subunit PurQ / glutaminase: purQ (D5400_11185).
* Urea => Ammonia + HCO3-. Urea + 2 H2O <=> HCO3- + 2 Ammonia (R13420, EC 3.5.1.5). Catalysed by urease subunit alpha: ureC (D5400_10300); urease subunit beta: D5400_10290; urease subunit gamma: D5400_10285.
* 2-Oxoglutarate => L-Glutamate. L-Aspartate + 2-Oxoglutarate <=> Oxaloacetate + L-Glutamate (R00355, EC 2.6.1.1). Catalysed by aspartate aminotransferase: D5400_03640, D5400_07805, D5400_19880.

Modules complete in this genome
* Ornithine biosynthesis, glutamate => ornithine (M00028)
* Arginine biosynthesis, ornithine => arginine (M00844)
